A KEGG organism pathway
Organism: Zalophus californianus (California sea lion) (Eukaryotes > Animals > Mammals > Carnivora)
Projected from a reference pathway through KEGG orthologs, so not all of it need apply to this organism.

Interactions and regulation (reference wiring, genes placed by orthology)
  VEGFA activates KDR.
  KDR activates SH2D2A, PLCG1/PLCG2, SHC2, PTK2, PXN, CDC42 group (CDC42, 113908643 [CDC42], 113920047 [CDC42], 113931995 [CDC42], 113934992 [CDC42], 113936173 [CDC42], 113936412 [CDC42], 118356749 [CDC42]), PIK3CB group (PIK3CB, PIK3CA, PIK3CD, PIK3R3, PIK3R2, PIK3R1) and SRC.
  PLCG1/PLCG2 activates PPP3CB group (PPP3CB, PPP3CC, PPP3CA, PPP3R2, PPP3R1), PLA2G4D group (PLA2G4D, PLA2G4F, PLA2G4E, PLA2G4A) and NOS3 via Calcium cation.
  PLCG1/PLCG2 activates PRKCA/PRKCB/PRKCG via Diacylglycerol.
  PLCG1/PLCG2 binds SH2D2A.
  PRKCA/PRKCB/PRKCG activates RAF1.
  PRKCA/PRKCB/PRKCG activates SPHK2/SPHK1 by phosphorylation.
  SPHK2/SPHK1 acts indirectly on HRAS/KRAS/NRAS.
  HRAS/KRAS/NRAS activates RAF1.
  RAF1 activates MAP2K1/MAP2K2 by phosphorylation.
  MAP2K1/MAP2K2 activates MAPK1/MAPK3 by phosphorylation.
  MAPK1/MAPK3 activates PLA2G4D group.
  PPP3CB group activates NFATC2 by dephosphorylation.
  NFATC2 induces expression of PTGS2.
  SRC activates PIK3CB group.
  PIK3CB group activates RAC1 group (RAC1, RAC2, RAC3, 113919987 [RAC1]) and AKT1/AKT3/AKT2 via Phosphatidylinositol-3,4,5-trisphosphate.
  AKT1/AKT3/AKT2 activates NOS3 by phosphorylation.
  AKT1/AKT3/AKT2 inhibits CASP9 and BAD by phosphorylation.
  CDC42 group activates MAPK12 group (MAPK12, MAPK11, MAPK14, MAPK13).
  MAPK12 group activates MAPKAPK2/MAPKAPK3 by phosphorylation.
  MAPKAPK2/MAPKAPK3 activates HSPB1 by phosphorylation.

Genes
  RAC3 (113908122): ras-related C3 botulinum toxin substrate 3 isoform X1 [K07861]
  113908643: cell division control protein 42 [K04393]
  MAP2K1 (113908979): dual specificity mitogen-activated protein kinase kinase 1 isoform X1 [K04368; EC 2.7.12.2]
  PLA2G4D (113909202): cytosolic phospholipase A2 delta [K16342; EC 3.1.1.4]
  CASP9 (113909591): LOW QUALITY PROTEIN: caspase-9 [K04399; EC 3.4.22.62]
  AKT1 (113910017): RAC-alpha serine/threonine-protein kinase isoform X1 [K04456; EC 2.7.11.1]
  PLA2G4F (113910110): LOW QUALITY PROTEIN: cytosolic phospholipase A2 zeta [K16342; EC 3.1.1.4]
  PTK2 (113910123): focal adhesion kinase 1 isoform X1 [K05725; EC 2.7.10.2]
  PLA2G4E (113910160): cytosolic phospholipase A2 epsilon [K16342; EC 3.1.1.4]
  PIK3R3 (113911688): phosphatidylinositol 3-kinase regulatory subunit gamma isoform X1 [K02649]
  NOS3 (113911718): nitric oxide synthase, endothelial isoform X1 [K13242; EC 1.14.13.39]
  MAPK1 (113912320): mitogen-activated protein kinase 1 [K04371; EC 2.7.11.24]
  PXN (113912633): paxillin isoform X1 [K05760]
  BAD (113914539): bcl2-associated agonist of cell death [K02158]
  HRAS (113914876): GTPase HRas isoform X1 [K02833]
  RAF1 (113916244): RAF proto-oncogene serine/threonine-protein kinase isoform X1 [K04366; EC 2.7.11.1]
  MAP2K2 (113917006): dual specificity mitogen-activated protein kinase kinase 2 isoform X1 [K04369; EC 2.7.12.2]
  PIK3CB (113917022): phosphatidylinositol 4,5-bisphosphate 3-kinase catalytic subunit beta isoform isoform X1 [K00922; EC 2.7.1.153]
  PIK3R2 (113917179): phosphatidylinositol 3-kinase regulatory subunit beta [K02649]
  SHC2 (113917867): SHC-transforming protein 2 isoform X1 [K17447]
  MAPKAPK3 (113918470): MAP kinase-activated protein kinase 3 [K04444; EC 2.7.11.1]
  PIK3CA (113918898): phosphatidylinositol 4,5-bisphosphate 3-kinase catalytic subunit alpha isoform [K00922; EC 2.7.1.153]
  PPP3CB (113919467): serine/threonine-protein phosphatase 2B catalytic subunit beta isoform isoform X1 [K04348; EC 3.1.3.16]
  113919987: Ras-related C3 botulinum toxin substrate 1 [K04392]
  113920047: cell division control protein 42 [K04393]
  KRAS (113921792): GTPase KRas isoform X1 [K07827]
  MAPK12 (113921975): mitogen-activated protein kinase 12 isoform X1 [K04441; EC 2.7.11.24]
  RAC2 (113922696): ras-related C3 botulinum toxin substrate 2 isoform X1 [K07860]
  MAPK11 (113923113): mitogen-activated protein kinase 11 isoform X1 [K04441; EC 2.7.11.24]
  PPP3CC (113924138): serine/threonine-protein phosphatase 2B catalytic subunit gamma isoform isoform X1 [K04348; EC 3.1.3.16]
  PPP3CA (113924414): serine/threonine-protein phosphatase 2B catalytic subunit alpha isoform isoform X1 [K04348; EC 3.1.3.16]
  KDR (113924698): vascular endothelial growth factor receptor 2 isoform X1 [K05098; EC 2.7.10.1]
  PIK3CD (113924761): phosphatidylinositol 4,5-bisphosphate 3-kinase catalytic subunit delta isoform isoform X1 [K00922; EC 2.7.1.153]
  MAPK14 (113926549): mitogen-activated protein kinase 14 isoform X1 [K04441; EC 2.7.11.24]
  MAPK13 (113927499): mitogen-activated protein kinase 13 isoform X1 [K04441; EC 2.7.11.24]
  VEGFA (113927959): vascular endothelial growth factor A [K05448]
  PIK3R1 (113928897): phosphatidylinositol 3-kinase regulatory subunit alpha isoform X1 [K02649]
  CDC42 (113929757): cell division control protein 42 homolog isoform X1 [K04393]
  NRAS (113931879): GTPase NRas [K07828]
  113931995: cell division control protein 42 [K04393]
  AKT3 (113932035): RAC-gamma serine/threonine-protein kinase isoform X1 [K04456; EC 2.7.11.1]
  MAPKAPK2 (113932093): MAP kinase-activated protein kinase 2 isoform X1 [K04443; EC 2.7.11.1]
  PRKCB (113932280): protein kinase C beta type isoform X1 [K19662; EC 2.7.11.13]
  RAC1 (113932378): ras-related C3 botulinum toxin substrate 1 [K04392]
  HSPB1 (113932425): heat shock protein beta-1 [K04455]
  SH2D2A (113932757): SH2 domain-containing protein 2A isoform X1 [K08273]
  MAPK3 (113933258): mitogen-activated protein kinase 3 [K04371; EC 2.7.11.24]
  PTGS2 (113933515): prostaglandin G/H synthase 2 [K11987; EC 1.14.99.1]
  PLA2G4A (113933605): cytosolic phospholipase A2 isoform X1 [K16342; EC 3.1.1.4]
  PPP3R2 (113934908): calcineurin subunit B type 2 [K06268]
  113934992: cell division control protein 42 [K04393]
  SPHK2 (113935283): sphingosine kinase 2 isoform X1 [K04718; EC 2.7.1.91]
  AKT2 (113935537): RAC-beta serine/threonine-protein kinase isoform X1 [K04456; EC 2.7.11.1]
  PRKCG (113935801): protein kinase C gamma type isoform X1 [K19663; EC 2.7.11.13]
  PLCG2 (113936075): 1-phosphatidylinositol 4,5-bisphosphate phosphodiesterase gamma-2 [K05859; EC 3.1.4.11]
  113936173: cell division control protein 42 [K04393]
  113936412: cell division control protein 42 [K04393]
  PPP3R1 (113937385): calcineurin subunit B type 1 [K06268]
  SRC (113937725): proto-oncogene tyrosine-protein kinase Src isoform X2 [K05704; EC 2.7.10.2]
  NFATC2 (113938162): nuclear factor of activated T-cells, cytoplasmic 2 isoform X1 [K17332]
  PLCG1 (113938304): LOW QUALITY PROTEIN: 1-phosphatidylinositol 4,5-bisphosphate phosphodiesterase gamma-1 [K01116; EC 3.1.4.11]
  SPHK1 (113939284): sphingosine kinase 1 isoform X1 [K04718; EC 2.7.1.91]
  PRKCA (113939477): protein kinase C alpha type isoform X1 [K02677; EC 2.7.11.13]
  118356749: cell division control protein 42 [K04393]

Compounds on the reference map, across all species
Calcium cation; Diacylglycerol; Nitric oxide; D-myo-Inositol 1,4,5-trisphosphate; Prostaglandin I2; Phosphatidylinositol-3,4,5-trisphosphate

The pathway described above: VEGF signaling pathway - Zalophus californianus (California sea lion)
KEGG pathway zca04370
Class: Environmental Information Processing > Signal transduction

There is now much evidence that VEGFR-2 is the major mediator of VEGF-driven responses in endothelial cells and it is considered to be a crucial signal transducer in both physiologic and pathologic angiogenesis. The binding of VEGF to VEGFR-2 leads to a cascade of different signaling pathways, resulting in the up-regulation of genes involved in mediating the proliferation and migration of endothelial cells and promoting their survival and vascular permeability. For example, the binding of VEGF to VEGFR-2 leads to dimerization of the receptor, followed by intracellular activation of the PLCgamma;PKC-Raf kinase-MEK-mitogen-activated protein kinase (MAPK) pathway and subsequent initiation of DNA synthesis and cell growth, whereas activation of the phosphatidylinositol 3' -kinase (PI3K)-Akt pathway leads to increased endothelial-cell survival. Activation of PI3K, FAK, and p38 MAPK is implicated in cell migration signaling.

Related pathways
  Arachidonic acid metabolism; MAPK signaling pathway; Calcium signaling pathway; PI3K-Akt signaling pathway; Focal adhesion
